Selenocompound metabolism - Shewanella benthica
KEGG pathway sbk00450
Organism: Shewanella benthica (Prokaryotes > Bacteria > other Gammaproteobacteria > Shewanella)
Genes are placed on KEGG's reference pathway by orthology. The organism may not use every step.
Class: Metabolism > Metabolism of other amino acids

Reactions:
- L-Selenocysteine => L-Alanine + Hydrogen selenide. L-Selenocysteine + Reduced acceptor <=> Hydrogen selenide + L-Alanine + Acceptor (R03599, EC 4.4.1.16). Catalysed by cysteine desulfurase / selenocysteine lyase: sufS (SHEWBE_1436).
- Hydrogen selenide => Selenophosphoric acid. ATP + Hydrogen selenide + H2O <=> AMP + Selenophosphoric acid + Orthophosphate (R03595, EC 2.7.9.3). Catalysed by selenide, water dikinase: selD (SHEWBE_0359).
- Selenate => Adenylyl selenate. ATP + Selenate <=> Diphosphate + Adenylyl selenate (R04929, EC 2.7.7.4). Catalysed by sulfate adenylyltransferase subunit 1: cysN (SHEWBE_3488); sulfate adenylyltransferase subunit 2: cysD (SHEWBE_3490).
- L-Selenocysteine => L-Selenocystathionine. O-Phosphorylhomoserine + L-Selenocysteine <=> L-Selenocystathionine + Orthophosphate (R04944, EC 2.5.1.48). Catalysed by cystathionine gamma-synthase: metB (SHEWBE_4431).
- L-Selenocystathionine => Selenohomocysteine. L-Selenocystathionine + H2O <=> Selenohomocysteine + Ammonia + Pyruvate (R04941, EC 4.4.1.13). Catalysed by cysteine-S-conjugate beta-lyase: metC (SHEWBE_2382).
- Selenohomocysteine => L-Selenomethionine. Selenohomocysteine + 5-Methyltetrahydropteroyltri-L-glutamate <=> L-Selenomethionine + Tetrahydropteroyltri-L-glutamate (R09365, EC 2.1.1.13, 2.1.1.14). Catalysed by 5-methyltetrahydrofolate--homocysteine methyltransferase: metH (SHEWBE_1368); 5-methyltetrahydropteroyltriglutamate--homocysteine methyltransferase: metE (SHEWBE_4099).
- L-Selenomethionine => Methaneselenol. L-Selenomethionine + H2O <=> Methaneselenol + Ammonia + 2-Oxobutanoate (R04770, EC 4.4.1.11). Catalysed by methionine-gamma-lyase: mgl (SHEWBE_2139).
- L-Selenomethionine => Selenomethionyl-tRNA(Met). ATP + L-Selenomethionine + tRNA(Met) <=> AMP + Diphosphate + Selenomethionyl-tRNA(Met) (R04773, EC 6.1.1.10). Catalysed by methionyl-tRNA synthetase: metG (SHEWBE_3050).
- L-Selenocysteine => L-Selenocystathionine. O-Succinyl-L-homoserine + L-Selenocysteine <=> L-Selenocystathionine + Succinate (R04946, EC 2.5.1.48). Catalysed by cystathionine gamma-synthase: metB.
- Selenate => Selenite. Selenite + H2O + Ferricytochrome c <=> Selenate + Ferrocytochrome c (R07229, EC 1.97.1.9). Catalysed by putative selenate reductase: ygfK (SHEWBE_3741); putative selenate reductase molybdopterin-binding subunit: SHEWBE_3731; putative selenate reductase FAD-binding subunit: ygfM (SHEWBE_3732).
- Selenite => Hydrogen selenide. Hydrogen selenide + 3 NADP+ + 3 H2O <=> Selenite + 3 NADPH + 5 H+ (R03596, EC 1.8.1.9). Catalysed by thioredoxin reductase (NADPH): trxB (SHEWBE_2634).
- Methylselenic acid => Methaneselenol. 2 NADPH + 2 H+ + Methylselenic acid <=> 2 NADP+ + 2 H2O + Methaneselenol (R09372, EC 1.8.1.9). Catalysed by thioredoxin reductase (NADPH): trxB.
